EMBL GEMs Acetobacter nitrogenifigens DSM 23921 LMG 23498: Aromatic Compounds Degradation, B Ketoadipate pathway
Organism: Acetobacter nitrogenifigens DSM 23921 LMG 23498
4 reactions and 3 genes.
The model file names no subsystems; reactions are grouped by the subsystem or pathway that their identifiers have in BiGG, VMH, KEGG or MetaCyc, so a group may be only a fragment of its pathway.

1. 3-oxoadipate enol-lactone hydrolase, EC 3.1.1.24
   H2O + 5-Oxo-4,5-dihydrofuran-2-acetate -> H+ + 3-Oxoadipate  (cytosol)
   Genes: WP_026398921.1

2. 3-oxoadipate CoA-transferase, EC 2.8.3.6
   Succinyl-CoA + 3-Oxoadipate -> 3-Oxoadipyl-CoA + Succinate  (cytosol)
   Genes: WP_026397211.1 and WP_026397212.1

3. Protocatechuate 3 4 dioxygenase, EC 1.13.11.3
   O2 + 3,4-Dihydroxybenzoate -> 2 H+ + Cis,cis-Butadiene-1,2,4-tricarboxylate  (cytosol)

4. MUCCY kt, EC 5.5.1.2
   H+ + Cis,cis-Butadiene-1,2,4-tricarboxylate -> 4-Carboxymuconolactone  (cytosol)